Siroheme biosynthesis in Halonotius roseus

Class: Porphyrin-containing compound metabolism. Proteins placed by automatic annotation (unreviewed entries).

Sub-pathway: sirohydrochlorin from precorrin-2
Step 1 of 1: precorrin-2 dehydrogenase (EC 1.3.1.76). Genes: EWF95_11610 (A0A544QM32)
  precorrin-2 + NAD(+) = sirohydrochlorin + NADH + 2 H(+) [RHEA:15613]
